# External stimuli response > temperature > sensing and signalling

Organism: Dioscorea dumetorum
Source: MapMan bin assignment (PLAZA 5.0)

External stimuli response > temperature > sensing and signalling > temperature sensor protein (CNGC2) (5):
DDU801G0044 DDU791G0041 DDU389G0033 DDU565G0132 DDU095G0008

External stimuli response > temperature > sensing and signalling > temperature sensor protein (PHY-B) (2):
- DDU256G0591
- DDU526G0154

External stimuli response > temperature > sensing and signalling > transcriptional coactivator (HEMERA) (2):
DDU693G0660 DDU436G0023

Identifier: 26.4.1
Parent bin: External stimuli response > temperature
Child terms with annotated genes: External stimuli response > temperature > sensing and signalling > temperature sensor protein (CNGC2) (5); External stimuli response > temperature > sensing and signalling > temperature sensor protein (PHY-B) (2); External stimuli response > temperature > sensing and signalling > transcriptional coactivator (HEMERA) (2)
